Organism: Endobacterium cereale. Proteins placed by automatic annotation (unreviewed entries).

Member: tRNA (guanine(46)-N(7))-methyltransferase (EC 2.1.1.33). Genes: trmB (GAO09_01225, A0A6A8A2K0)
  guanosine(46) in tRNA + S-adenosyl-L-methionine = N(7)-methylguanosine(46) in tRNA + S-adenosyl-L-homocysteine [RHEA:42708]

Pathway: N(7)-methylguanine-tRNA biosynthesis (trna modification) in Endobacterium cereale.
